Arachidonic acid metabolism - Cherax quadricarinatus (Australian red claw crayfish)
KEGG pathway cqd00590
Organism: Cherax quadricarinatus (Australian red claw crayfish) (Eukaryotes > Animals > other Arthropods > Crustaceans)
The steps and any description are KEGG's general ones. This genome's genes are matched to them by orthology.
Class: Metabolism > Lipid metabolism

## Reactions
Phosphatidylcholine <=> Arachidonate. Phosphatidylcholine + H2O <=> 1-Acyl-sn-glycero-3-phosphocholine + Arachidonate (R01317, EC 3.1.1.4). Catalysed by secretory phospholipase A2: 128686824, 128696119, 128696812, 128697244; cytosolic phospholipase A2: 128701563, 138850928; calcium-independent phospholipase A2: 128694644, iPLA2-VIA (128697465).
Arachidonate => Prostaglandin G2. Arachidonate + 2 Oxygen <=> Prostaglandin G2 (R01590, EC 1.14.99.1). Catalysed by prostaglandin-endoperoxide synthase 2: 128701565.
Prostaglandin G2 => Prostaglandin H2. Prostaglandin H2 + Acceptor + H2O <=> Prostaglandin G2 + Reduced acceptor (R00073, EC 1.14.99.1). Catalysed by prostaglandin-endoperoxide synthase 2: 128701565.
Prostaglandin F2alpha => 15-Keto-prostaglandin F2alpha. Prostaglandin F2alpha + NAD+ <=> 15-Keto-prostaglandin F2alpha + NADH + H+ (R02683, EC 1.1.1.141). Catalysed by 15-hydroxyprostaglandin dehydrogenase (NAD): 128692676, 128699593, 128699674, 138851056, 138853190.
Prostaglandin H2 <=> Prostaglandin E2 (R02265, EC 5.3.99.3). Catalysed by microsomal prostaglandin-E synthase 2: Su(P) (128705156); cytosolic prostaglandin-E synthase: p23 (128696055).
Prostaglandin E2 => (5Z,13E)-11alpha-Hydroxy-9,15-dioxoprost-5,13-dienoate. Prostaglandin E2 + NAD+ <=> (5Z,13E)-11alpha-Hydroxy-9,15-dioxoprost-5,13-dienoate + NADH + H+ (R02580, EC 1.1.1.141). Catalysed by 15-hydroxyprostaglandin dehydrogenase (NAD): 128692676, 128699593, 128699674, 138851056, 138853190.
(5Z,13E)-11alpha-Hydroxy-9,15-dioxoprost-5,13-dienoate => (5Z)-11alpha-Hydroxy-9,15-dioxoprostanoate. (5Z)-11alpha-Hydroxy-9,15-dioxoprostanoate + NAD+ <=> (5Z,13E)-11alpha-Hydroxy-9,15-dioxoprost-5,13-dienoate + NADH + H+ (R04556, EC 1.3.1.48). Catalysed by prostaglandin reductase 1: 128687291, 128702329.
(5Z,13E)-11alpha-Hydroxy-9,15-dioxoprost-5,13-dienoate => (5Z)-11alpha-Hydroxy-9,15-dioxoprostanoate. (5Z)-11alpha-Hydroxy-9,15-dioxoprostanoate + NADP+ <=> (5Z,13E)-11alpha-Hydroxy-9,15-dioxoprost-5,13-dienoate + NADPH + H+ (R04557, EC 1.3.1.48). Catalysed by prostaglandin reductase 1: 128687291, 128702329.
Prostaglandin E2 => Prostaglandin F2alpha. Prostaglandin F2alpha + NADP+ <=> Prostaglandin E2 + NADPH + H+ (R02581, EC 1.1.1.184). Catalysed by carbonyl reductase 3: 128700402, 128703189.
Prostaglandin H2 <=> Prostaglandin D2 (R02266, EC 5.3.99.2). Catalysed by prostaglandin-H2 D-isomerase / glutathione transferase: 128692254, 128692394, 128692396, 128696717, 128701606, 138850951.
Prostaglandin H2 <=> Thromboxane A2 (R02268, EC 5.3.99.5). Catalysed by thromboxane-A synthase: 128690596.
15(S)-HPETE <=> 15H-11,12-EETA (R07042, EC 1.14.14.1). Catalysed by cytochrome P450 family 2 subfamily J: phtm (128685195), 128686746, 128693801, 128697090, 128698448, 128703751, 128705483, 138852182.
15H-11,12-EETA => 11,12,15-THETA. 15H-11,12-EETA + H2O <=> 11,12,15-THETA (R07044, EC 1.14.14.1). Catalysed by cytochrome P450 family 2 subfamily J: phtm, 128686746, 128693801, 128697090, 128698448, 128703751, 128705483, 138852182.
15(S)-HPETE <=> 11H-14,15-EETA (R07043, EC 1.14.14.1). Catalysed by cytochrome P450 family 2 subfamily J: phtm, 128686746, 128693801, 128697090, 128698448, 128703751, 128705483, 138852182.
11H-14,15-EETA => 11,14,15-THETA. 11H-14,15-EETA + H2O <=> 11,14,15-THETA (R07045, EC 1.14.14.1). Catalysed by cytochrome P450 family 2 subfamily J: phtm, 128686746, 128693801, 128697090, 128698448, 128703751, 128705483, 138852182.
Leukotriene A4 => Leukotriene B4. Leukotriene A4 + H2O <=> Leukotriene B4 (R03057, EC 3.3.2.6). Catalysed by leukotriene-A4 hydrolase: 128701321.
Leukotriene B4 => 12-Keto-leukotriene B4. Leukotriene B4 + NAD+ <=> 12-Keto-leukotriene B4 + H+ + NADH (R03863, EC 1.3.1.48). Catalysed by prostaglandin reductase 1: 128687291, 128702329.
Leukotriene B4 => 12-Keto-leukotriene B4. Leukotriene B4 + NADP+ <=> 12-Keto-leukotriene B4 + H+ + NADPH (R03864, EC 1.3.1.48). Catalysed by prostaglandin reductase 1: 128687291, 128702329.
Leukotriene C4 => Leukotriene D4. Leukotriene C4 + H2O <=> Leukotriene D4 + L-Glutamate (R09875, EC 3.4.19.14). Catalysed by gamma-glutamyltranspeptidase / glutathione hydrolase / leukotriene-C4 hydrolase: 128694019, 128694021.
12(S)-HPETE <=> Hepoxilin A3 (R07039, EC 5.4.4.7). Catalysed by hydroperoxy icosatetraenoate dehydratase/isomerase: 128686355.
12(S)-HPETE <=> Hepoxilin B3 (R07040, EC 5.4.4.7). Catalysed by hydroperoxy icosatetraenoate dehydratase/isomerase: 128686355.
12(S)-HPETE => 12-OxoETE. 12(S)-HPETE <=> 12-OxoETE + H2O (R13045, EC 4.2.1.152). Catalysed by hydroperoxy icosatetraenoate dehydratase/isomerase: 128686355.
12(R)-HPETE => 12-OxoETE. 12(R)-HPETE <=> 12-OxoETE + H2O (R13044, EC 4.2.1.152). Catalysed by hydroperoxy icosatetraenoate dehydratase/isomerase: 128686355.
Arachidonate => 19(S)-HETE. Arachidonate + [Reduced NADPH---hemoprotein reductase] + Oxygen <=> 19(S)-HETE + [Oxidized NADPH---hemoprotein reductase] + H2O (R07046, EC 1.14.14.1). Catalysed by cytochrome P450 family 2 subfamily J: phtm, 128686746, 128693801, 128697090, 128698448, 128703751, 128705483, 138852182.
Arachidonate => 14,15-EET. Arachidonate + Oxygen + NADPH + H+ <=> 14,15-EET + NADP+ + H2O (R07048, EC 1.14.14.1). Catalysed by cytochrome P450 family 2 subfamily J: phtm, 128686746, 128693801, 128697090, 128698448, 128703751, 128705483, 138852182.
Arachidonate => 11,12-EET. Arachidonate + Oxygen + NADPH + H+ <=> 11,12-EET + NADP+ + H2O (R07050, EC 1.14.14.1). Catalysed by cytochrome P450 family 2 subfamily J: phtm, 128686746, 128693801, 128697090, 128698448, 128703751, 128705483, 138852182.
Arachidonate => 8,9-EET. Arachidonate + Oxygen + NADPH + H+ <=> 8,9-EET + NADP+ + H2O (R07051, EC 1.14.14.1). Catalysed by cytochrome P450 family 2 subfamily J: phtm, 128686746, 128693801, 128697090, 128698448, 128703751, 128705483, 138852182.
Arachidonate => 5,6-EET. Arachidonate + Oxygen + NADPH + H+ <=> 5,6-EET + NADP+ + H2O (R07052, EC 1.14.14.1). Catalysed by cytochrome P450 family 2 subfamily J: phtm, 128686746, 128693801, 128697090, 128698448, 128703751, 128705483, 138852182.
